L-lysine degradation via saccharopine pathway in Candidatus Liberibacter americanus str. Sao Paulo

Class: Amino-acid degradation. Proteins placed by automatic annotation (unreviewed entries).

Sub-pathway: glutaryl-CoA from L-lysine
Step 6 of 6: dihydrolipoyllysine-residue succinyltransferase (EC 2.3.1.61). Genes: aceF (lam_769, U6B8P1)
  N(6)-[(R)-dihydrolipoyl]-L-lysyl-[protein] + succinyl-CoA = N(6)-[(R)-S(8)-succinyldihydrolipoyl]-L-lysyl-[protein] + CoA [RHEA:15213]
